Malonyl-CoA biosynthesis in Anopheles farauti

Class: Lipid metabolism. Proteins placed by automatic annotation (unreviewed entries).

Sub-pathway: malonyl-CoA from acetyl-CoA
Step 1 of 1: biotin carboxylase (EC 6.3.4.14); acetyl-CoA carboxylase (EC 6.4.1.2). Genes: AFAF010131 (A0A182QH88)
  N(6)-biotinyl-L-lysyl-[protein] + hydrogencarbonate + ATP = N(6)-carboxybiotinyl-L-lysyl-[protein] + ADP + phosphate + H(+) [RHEA:13501]
  hydrogencarbonate + acetyl-CoA + ATP = malonyl-CoA + ADP + phosphate + H(+) [RHEA:11308]
